Tetrahydrofolate interconversion in Fusarium flagelliforme

Class: One-carbon metabolism. Proteins placed by automatic annotation (unreviewed entries).

Member: glycine hydroxymethyltransferase (EC 2.1.2.1). Genes: FIE12Z_6550 (A0A395MMQ2), FIE12Z_4522 (A0A395MTC6), FIE12Z_4313 (A0A395MU05)
  (6R)-5,10-methylene-5,6,7,8-tetrahydrofolate + glycine + H2O = (6S)-5,6,7,8-tetrahydrofolate + L-serine [RHEA:15481]
Member: formate--tetrahydrofolate ligase (EC 6.3.4.3). Genes: FIE12Z_11406 (A0A395M8Z8)
  (6S)-5,6,7,8-tetrahydrofolate + formate + ATP = (6R)-10-formyltetrahydrofolate + ADP + phosphate [RHEA:20221]
Other members. Genes: FIE12Z_10486 (A0A395MDT1), FIE12Z_8206 (A0A395MHZ7)
